TCA cycle I (prokaryotic) in Chordaria linearis
Subsystem of phaeogem Chordaria linearis, a genome-scale metabolic model of Chordaria linearis. It holds 7 reactions and 21 genes.

- (S)-malate <-> fumarate + H2O in the cytosol. (S)-Malate hydro-lyase, encoded by (C_linearis_contig28_6999_1) or (C_linearis_contig36_9153_1) or (C_linearis_contig60_13252_1) or (C_linearis_contig58_12742_1) or (C_linearis_contig58_12743_1) or (C_linearis_contig58_12743_1 and C_linearis_contig58_12742_1).
- an electron-transfer quinone + succinate <-> an electron-transfer quinol + fumarate in the cytosol. RXN-14971, encoded by (C_linearis_contig86_16190_1) or (C_linearis_contig1_238_1) or (C_linearis_contig68_14155_1) or (C_linearis_contig74_15039_1) or (C_linearis_contig11_1318_1).
- D-threo-isocitrate + NADP+ <-> 2-oxoglutarate + CO2 + NADPH in the cytosol. IDH (ambiguous), encoded by C_linearis_contig77_15277_1.
- 2-oxoglutarate + CoA + NAD+ -> succinyl-CoA + CO2 + NADH in the cytosol. 2-oxoglutarate dehydrogenase complex, encoded by C_linearis_contig56_12592_1.
- succinate + CoA + ATP <-> ADP + phosphate + succinyl-CoA in the cytosol. Succinate:CoA ligase (ADP-forming), encoded by (C_linearis_contig46_10997_1) or (C_linearis_contig23_6025_1).
- (S)-malate + NAD+ <-> oxaloacetate + NADH + H+ in the cytosol. (S)-malate:NAD+ oxidoreductase, encoded by (C_linearis_contig41_10354_1 and C_linearis_contig82_16009_1) or (C_linearis_contig23_5840_1) or (C_linearis_contig24_6061_1) or (C_linearis_contig64_13756_1) or (C_linearis_contig41_10354_1) or (C_linearis_contig82_16009_1) or (C_linearis_contig82_16008_1).
- acetyl-CoA + H2O + oxaloacetate -> citrate + CoA + H+ in the cytosol. Citrate oxaloacetate-lyase ((pro-3S)-CH2COO- -> acetyl-CoA), encoded by C_linearis_contig27_6859_1.

Genes: C_linearis_contig56_12592_1, C_linearis_contig27_6859_1, C_linearis_contig28_6999_1, C_linearis_contig36_9153_1, C_linearis_contig60_13252_1, C_linearis_contig58_12742_1, C_linearis_contig58_12743_1, C_linearis_contig77_15277_1, C_linearis_contig41_10354_1, C_linearis_contig82_16009_1, C_linearis_contig23_5840_1, C_linearis_contig24_6061_1, C_linearis_contig64_13756_1, C_linearis_contig82_16008_1, C_linearis_contig86_16190_1, C_linearis_contig1_238_1, C_linearis_contig68_14155_1, C_linearis_contig74_15039_1, C_linearis_contig11_1318_1, C_linearis_contig46_10997_1, C_linearis_contig23_6025_1